Organism: Dichanthelium oligosanthes
Source: PlantRegMap
Method: promoter motif matches that lie in conserved elements or pass the FunTFBS conservation filter

Targets with a functional binding site (FunTFBS) (20):
Do006639.1, Do006250.1, Do015855.1, Do005929.1, Do003658.1, Do025524.1, Do012854.1, Do013762.1, Do020058.1, Do006833.1, Do023477.1, Do007610.1, Do015968.1, Do018861.1, Do018590.1, Do006266.1, Do005150.1, Do001075.1, Do026508.1, Do022846.1

Targets with a motif in a conserved element (100):
Do012199.1, Do003425.1, Do015683.1, Do023023.1, Do013043.1, Do001158.1, Do011813.1, Do003681.1, Do021806.1, Do000900.1, Do021686.1, Do009342.1, Do002582.1, Do023224.1, Do000942.1, Do007919.1, Do006712.1, Do006623.1, Do016462.1, Do007162.1, Do014724.1, Do024316.1, Do000470.1, Do028608.1, Do004741.1,
Do020387.1, Do029217.1, Do015863.1, Do024741.1, Do009496.1, Do016001.1, Do002233.1, Do019699.1, Do003994.1, Do002196.1, Do028587.1, Do011711.1, Do018250.1, Do016700.1, Do025113.1, Do001392.1, Do017210.1, Do001209.1, Do014871.1, Do022683.1, Do020836.1, Do021739.1, Do028447.1, Do003911.1, Do027816.1,
Do000488.1, Do022758.1, Do014628.1, Do023825.1, Do012210.1, Do002591.1, Do008917.1, Do001792.1, Do028037.1, Do009193.1, Do004399.1, Do004413.1, Do025016.1, Do003929.1, Do002163.1, Do004667.1, Do003477.1, Do013407.1, Do023894.1, Do000639.1, Do025322.1, Do011568.1, Do013132.1, Do007309.1, Do028406.1,
Do001565.1, Do018317.1, Do023300.1, Do002052.1, Do021860.1, Do018361.1, Do018133.1, Do029806.1, Do000211.1, Do009171.1, Do016448.1, Do017395.1, Do003167.1, Do020714.1, Do001906.1, Do001532.1, Do003513.1, Do006290.1, Do002561.1, Do019025.1, Do000164.1, Do010106.1, Do008590.1, Do016077.1, Do023144.1

Regulon: Do018334.1 targets
